L-arginine biosynthesis in Thermomicrobium roseum DSM 5159

Class: Amino-acid biosynthesis. Proteins placed by automatic annotation (unreviewed entries).

Sub-pathway: carbamoyl phosphate from bicarbonate
Step 1 of 1: carbamoyl-phosphate synthase (glutamine-hydrolyzing) (EC 6.3.5.5). Genes: carA (trd_0213, B9KXM6)
  hydrogencarbonate + L-glutamine + 2 ATP + H2O = carbamoyl phosphate + L-glutamate + 2 ADP + phosphate + 2 H(+) [RHEA:18633]
  L-glutamine + H2O = L-glutamate + NH4(+) [RHEA:15889]

Sub-pathway: L-arginine from L-ornithine and carbamoyl phosphate
Step 2 of 3: argininosuccinate synthase (EC 6.3.4.5). Genes: argG (trd_A0866, B9L502)
  L-citrulline + L-aspartate + ATP = 2-(N(omega)-L-arginino)succinate + AMP + diphosphate + H(+) [RHEA:10932]
Step 3 of 3: argininosuccinate lyase (EC 4.3.2.1). Genes: argH (trd_0166, B9KXH9)
  2-(N(omega)-L-arginino)succinate = fumarate + L-arginine [RHEA:24020]
